GMP biosynthesis in Pseudozobellia thermophila

Class: Purine metabolism. Proteins placed by automatic annotation (unreviewed entries).

Sub-pathway: GMP from XMP (L-Gln route)
Step 1 of 1: GMP synthase (glutamine-hydrolyzing) (EC 6.3.5.2). Genes: guaA (SAMN04488513_11055, A0A1M6MMA0)
  XMP + L-glutamine + ATP + H2O = GMP + L-glutamate + AMP + diphosphate + 2 H(+) [RHEA:11680]
